Phosphotransferase system (PTS) - Vibrio atlanticus
KEGG pathway vsp02060
Organism: Vibrio atlanticus (Prokaryotes > Bacteria > other Gammaproteobacteria > Vibrio)
The steps and any description are KEGG's general ones. This genome's genes are matched to them by orthology.
Class: Environmental Information Processing > Membrane transport

The phosphoenolpyruvate (PEP)-dependent phosphotransferase system (PTS) is a major mechanism used by bacteria for uptake of carbohydrates, particularly hexoses, hexitols, and disaccharides, where the source of energy is from PEP. The PTS consists of two general components, enzyme I (EI) and histidine phosphocarrier protein (HPr), and of membrane-bound sugar specific permeases (enzymes II). Each enzyme II (EII) complex consists of one or two hydrophobic integral membrane domains (domains C and D) and two hydrophilic domains (domains A and B). EII complexes may exist as distinct proteins or as a single multidomain protein. The PTS catalyzes the uptake of carbohydrates and their conversion into their respective phosphoesters during transport. There are four successive phosphoryl transfers in the PTS. Initial autophosphorylation of EI, using PEP as a substrate, is followed by transfer of the phosphoryl group from EI to HPr. EIIA catalyzes the self-phosphoryl transfer from HPr after which the phosphoryl group is transferred to histidine or cysteine residues of EIIB. The sugar is transported through the membrane-bound EIIC and is phosphorylated by the appropriate sugar-specific EIIB.

Interactions and regulation (reference wiring, genes placed by orthology):
VS_2291 [ptsI] activates VS_2290 [ptsH] by phosphorylation.
VS_2290 [ptsH] activates the complex of VS_2292 [crr] + VS_1032 [ptsG], VS_2186 [nagE]/VS_2260 [nagE]/VS_II1470 [nagE], VS_2292 [crr], the complex of VS_2378 [treB] + VS_2292 [crr], VS_II0605 [mngA], the complex of VS_II0313 [ulaA] + VS_II0312 [ulaC] + VS_II0314 [ulaB] and VS_2649 [ptsG] by phosphorylation.
The complex of VS_2292 [crr] + VS_1032 [ptsG] is linked to D-Glucose 6-phosphate (relation type not given).
VS_2649 [ptsG] is linked to D-Glucose 6-phosphate (relation type not given).
VS_2186 [nagE]/VS_2260 [nagE]/VS_II1470 [nagE] is linked to N-Acetyl-D-glucosamine 6-phosphate (relation type not given).
VS_2292 [crr] is linked to Maltose 6'-phosphate/D-Glucose 6-phosphate (relation type not given).
VS_2292 [crr] is linked to Arbutin 6-phosphate/Salicin 6-phosphate/6-Phospho-beta-D-glucosyl-(1,4)-D-glucose (relation type not given).
VS_2292 [crr] is linked to N-Acetylmuramic acid 6-phosphate (relation type not given).
The complex of VS_2378 [treB] + VS_2292 [crr] is linked to alpha,alpha'-Trehalose 6-phosphate (relation type not given).
VS_II0605 [mngA] is linked to 2-O-(6-Phospho-alpha-mannosyl)-D-glycerate (relation type not given).
The complex of VS_II0313 [ulaA] + VS_II0312 [ulaC] + VS_II0314 [ulaB] is linked to L-Ascorbate 6-phosphate (relation type not given).
VS_2291 [ptsI] activates VS_II1032 [fruB]/VS_2290 [ptsH] by phosphorylation.
VS_II1032 [fruB]/VS_2290 [ptsH] activates VS_II1034 [fruA]/VS_II1317 [fruAb]/VS_II1322 [fruB] by phosphorylation.
D-Glucose is linked to the complex of VS_2292 [crr] + VS_1032 [ptsG] (relation type not given).
VS_II1033 [fruK] is linked to beta-D-Fructose 1,6-bisphosphate (relation type not given).
N-Acetyl-D-glucosamine is linked to VS_2186 [nagE]/VS_2260 [nagE]/VS_II1470 [nagE] (relation type not given).
Maltose/D-Glucose is linked to VS_2292 [crr] (relation type not given).
D-Glucose/D-Glucoside is linked to VS_2649 [ptsG] (relation type not given).
VS_0524 [ptsP] activates VS_2761 [ptsO] by phosphorylation.
VS_2761 [ptsO] activates VS_2759 [ptsN]/VS_II1318 [ptsN] by phosphorylation.
Arbutin/Salicin/Cellobiose is linked to VS_2292 [crr] (relation type not given).
Nitrogen is linked to VS_2759 [ptsN]/VS_II1318 [ptsN] (relation type not given).
alpha,alpha-Trehalose is linked to the complex of VS_2378 [treB] + VS_2292 [crr] (relation type not given).
N-Acetylmuramate is linked to VS_2292 [crr] (relation type not given).
2-O-(alpha-D-Mannosyl)-D-glycerate is linked to VS_II0605 [mngA] (relation type not given).
Ascorbate is linked to the complex of VS_II0313 [ulaA] + VS_II0312 [ulaC] + VS_II0314 [ulaB] (relation type not given).

Genes:
VS_2291: Phosphoenolpyruvate-protein phosphotransferase [K08483; EC 2.7.3.9]
VS_2290: Phosphocarrier protein HPr [K02784]
VS_2649: PTS system glucose-specific EIICBA component [K20118; EC 2.7.1.199]
VS_2292: Glucose-specific phosphotransferase enzyme IIA [K02777; EC 2.7.1.-]
VS_1032: PTS system, glucose-specific IIBC component [K02779; EC 2.7.1.199]
VS_2186: putative PTS permease for N-acetylglucosamine and glucose [K02804; EC 2.7.1.193]
VS_2260: PTS system N-acetylglucosamine-specific EIICBA component [K02804; EC 2.7.1.193]
VS_II1470: putative PTS permease for N-acetylglucosamine and glucose [K02804; EC 2.7.1.193]
VS_2378: PTS system trehalose-specific EIIBC component [K02819; EC 2.7.1.201]
VS_II0605: PTS family enzyme IIA [K11200; EC 2.7.1.195]
VS_II0312: PTS system, 3-keto-L-gulonate specific IIA component [K02821; EC 2.7.1.194]
VS_II0314: PTS system, IIB component [K02822; EC 2.7.1.194]
VS_II0313: putative transport protein [K03475]
VS_II1032: PTS system, fructose-specific IIA/FPR component [K11183; EC 2.7.1.202]
VS_II1034: Phosphotransferase system, fructose-specific IIC component [K02770; EC 2.7.1.202]
VS_II1317: putative PTS system, fructose-specific IIB component [K02769; EC 2.7.1.202]
VS_II1322: PTS system, fructose-specific IIA component [K02768; EC 2.7.1.202]
VS_II1033: Fructose-1-phosphate kinase [K00882; EC 2.7.1.56]
VS_0524: Phosphoenolpyruvate-protein phosphotransferase ptsP [K08484; EC 2.7.3.9]
VS_2761: Phosphocarrier protein [K08485]
VS_2759: Nitrogen regulatory protein [K02806; EC 2.7.1.-]
VS_II1318: Phosphotransferase system mannitol/fructose-specific IIA domain [K02806; EC 2.7.1.-]

Compounds on the reference map, across all species:
Pyruvate; D-Glucose; Ascorbate; Phosphoenolpyruvate; Sucrose; D-Glucose 6-phosphate; D-Fructose; D-Galactose; N-Acetyl-D-glucosamine; D-Mannose; Cellobiose; Maltose; Lactose; D-Mannose 6-phosphate; D-Glucosamine; D-Glucosamine 6-phosphate; D-Fructose 1,6-bisphosphate; N-Acetyl-D-glucosamine 6-phosphate; Mannitol; D-Mannitol 1-phosphate; alpha,alpha'-Trehalose 6-phosphate; Nitrogen; D-Sorbitol; alpha,alpha-Trehalose; D-Fructose 1-phosphate; Sorbitol 6-phosphate; D-Galactose 6-phosphate; N-Acetyl-D-galactosamine; Salicin; Sorbose; Chitobiose; Galactitol; D-Glucoside; D-Galactosamine; N-Acetylmuramate; Sorbose 1-phosphate; Maltose 6'-phosphate; 2-Amino-2-deoxy-D-gluconate; 6-Phospho-beta-D-glucosyl-(1,4)-D-glucose; Lactose 6'-phosphate; Arbutin; Arbutin 6-phosphate; Salicin 6-phosphate; Galactitol 1-phosphate; N-Acetyl-D-galactosamine 6-phosphate; D-Galactosamine 6-phosphate; 2-O-(alpha-D-Mannosyl)-D-glycerate; L-Ascorbate 6-phosphate; Fructoselysine; Fructoselysine 6-phosphate; Sucrose 6-phosphate; N-Acetylmuramic acid 6-phosphate; 2-O-(6-Phospho-alpha-mannosyl)-D-glycerate; D-Glucosaminate-6-phosphate; Glucoselysine; Glucoselysine-6-phosphate; N,N'-Diacetylchitobiose 6'-phosphate

Related pathways:
Fructose and mannose metabolism
